Selenocysteinyl-tRNA(Sec) biosynthesis in Noviherbaspirillum saxi

Class: Aminoacyl-tRNA biosynthesis. Proteins placed by automatic annotation (unreviewed entries).

Sub-pathway: L-seryl-tRNA(Sec) from L-serine and tRNA(Sec)
Step 1 of 1: serine--tRNA ligase (EC 6.1.1.11). Genes: serS (D3871_10630, A0A3A3G9S7)
  tRNA(Sec) + L-serine + ATP = L-seryl-tRNA(Sec) + AMP + diphosphate + H(+) [RHEA:42580]
  tRNA(Ser) + L-serine + ATP = L-seryl-tRNA(Ser) + AMP + diphosphate + H(+) [RHEA:12292]
